MapMan bin: Lipid metabolism > phytosterol metabolism > phytosterol C4-demethylation complex > sterone ketoreductase component SKR
Species: Marchantia polymorpha
Database: MapMan bin assignment (MapMan store resource 538)
Identifier: 5.5.2.4
Parent bin: Lipid metabolism > phytosterol metabolism > phytosterol C4-demethylation complex

Genes assigned to this bin (2):
- mapoly0073s0047
- mapoly0135s0032
